# Pentose and glucuronate interconversions - Saccharopolyspora erythraea
KEGG pathway sen00040
Organism: Saccharopolyspora erythraea (Prokaryotes > Bacteria > Actinomycetota > Saccharopolyspora)
Genes are placed on KEGG's reference pathway by orthology. The organism may not use every step.
Class: Metabolism > Carbohydrate metabolism

## Glucuronate degradation, glucuronate => pyruvate + glyceraldehyde-3P (module M00061, complete in this genome)
1) D-Glucuronate <=> D-Fructuronate (R01482, EC 5.3.1.12). Catalysed by glucuronate isomerase: hrmI (SACE_5055).
2) D-Fructuronate <=> D-Mannonate. D-Mannonate + NAD+ <=> D-Fructuronate + NADH + H+ (R02454, EC 1.1.1.57). Catalysed by fructuronate reductase: SACE_4940, mtlD (SACE_5054).
3) D-Mannonate <=> 2-Dehydro-3-deoxy-D-gluconate. D-Mannonate <=> 2-Dehydro-3-deoxy-D-gluconate + H2O (R05606, EC 4.2.1.8). Catalysed by mannonate dehydratase: SACE_4937, SACE_5057.
4) 2-Dehydro-3-deoxy-D-gluconate <=> 2-Dehydro-3-deoxy-6-phospho-D-gluconate. ATP + 2-Dehydro-3-deoxy-D-gluconate <=> ADP + 2-Dehydro-3-deoxy-6-phospho-D-gluconate (R01541, EC 2.7.1.45). Catalysed by 2-dehydro-3-deoxygluconokinase: kdgK (SACE_4935), kdgK (SACE_5974).
5) 2-Dehydro-3-deoxy-6-phospho-D-gluconate <=> Pyruvate + D-Glyceraldehyde 3-phosphate. 2-Dehydro-3-deoxy-6-phospho-D-gluconate <=> D-Glyceraldehyde 3-phosphate + Pyruvate (R05605, EC 4.1.2.14). Catalysed by 2-dehydro-3-deoxyphosphogluconate aldolase / (4S)-4-hydroxy-2-oxoglutarate aldolase: kdgA (SACE_1739), SACE_4936, SACE_5973.

## Further reactions
  UDP-glucose <=> UDP-glucuronate. UDP-glucose + H2O + 2 NAD+ <=> UDP-glucuronate + 2 NADH + 2 H+ (R00286, EC 1.1.1.22). Catalysed by UDPglucose 6-dehydrogenase: rkpK (SACE_0095), rkpK (SACE_5565), SACE_5566.
  D-Xylulose <=> D-Xylulose 5-phosphate. ATP + D-Xylulose <=> ADP + D-Xylulose 5-phosphate (R01639, EC 2.7.1.17). Catalysed by xylulokinase: xylB (SACE_0929), SACE_0949.
  D-Glucose 1-phosphate => UDP-glucose. UTP + D-Glucose 1-phosphate <=> Diphosphate + UDP-glucose (R00289, EC 2.7.7.9). Catalysed by UTP--glucose-1-phosphate uridylyltransferase: galU (SACE_0774).
  D-Galacturonate <=> D-Tagaturonate (R01983, EC 5.3.1.12). Catalysed by glucuronate isomerase: hrmI.
  L-Xylulose <=> L-Xylulose 1-phosphate. ATP + L-Xylulose <=> ADP + L-Xylulose 1-phosphate (R01902, EC 2.7.1.5). Catalysed by rhamnulokinase: rhaB (SACE_4103).
  L-Xylulose <=> L-Lyxose (R01906, EC 5.3.1.-). Catalysed by L-rhamnose isomerase / sugar isomerase: xylA (SACE_4105).
  2,5-Dioxopentanoate => 2-Oxoglutarate. 2,5-Dioxopentanoate + NADP+ + H2O <=> 2-Oxoglutarate + NADPH + H+ (R00264, EC 1.2.1.26, 1.2.1.3). Catalysed by aldehyde dehydrogenase (NAD+): aldH (SACE_3880); 2,5-dioxopentanoate dehydrogenase: SACE_0343.
  2,5-Dioxopentanoate => 2-Oxoglutarate. 2,5-Dioxopentanoate + NAD+ + H2O <=> 2-Oxoglutarate + NADH + H+ (R11768, EC 1.2.1.-). Catalysed by alpha-ketoglutaric semialdehyde dehydrogenase: aldH.
  Pectate => 4-(4-Deoxy-alpha-D-gluc-4-enuronosyl)-D-galacturonate. Pectate <=> 4-(4-Deoxy-alpha-D-gluc-4-enuronosyl)-D-galacturonate + Pectate (R02361, EC 4.2.2.2). Catalysed by pectate lyase: SACE_4362.
  2-Dehydro-3-deoxy-D-gluconate <=> (4S)-4,6-Dihydroxy-2,5-dioxohexanoate. 2-Dehydro-3-deoxy-D-gluconate + NAD+ <=> (4S)-4,6-Dihydroxy-2,5-dioxohexanoate + NADH + H+ (R01542, EC 1.1.1.127). Catalysed by 2-dehydro-3-deoxy-D-gluconate 5-dehydrogenase: kduD (SACE_0380).
  D-Ribulose 5-phosphate <=> D-Xylulose 5-phosphate (R01529, EC 5.1.3.1). Catalysed by ribulose-phosphate 3-epimerase: rpe (SACE_2120).
  D-Arabinose <=> D-Ribulose (R01577, EC 5.3.1.3). Catalysed by L-fucose/D-arabinose isomerase: SACE_0948.
  D-Ribulose <=> D-Ribulose 5-phosphate. ATP + D-Ribulose <=> ADP + D-Ribulose 5-phosphate (R01526, EC 2.7.1.47). Catalysed by D-ribulokinase: SACE_6529.
  D-Ribulose 1-phosphate <=> Glycerone phosphate + Glycolaldehyde (R12696, EC 4.1.2.17). Catalysed by L-fuculose-phosphate aldolase: fucA (SACE_5215).
  L-Ribulose 5-phosphate <=> L-Xylulose 5-phosphate (R03244, EC 5.1.3.22). Catalysed by L-ribulose-5-phosphate 3-epimerase: SACE_2995.

## Modules complete in this genome
  Glucuronate degradation, glucuronate => pyruvate + glyceraldehyde-3P (M00061)
